Monobactam biosynthesis - Thermaerobacter sp. FW80
KEGG pathway thef00261
Organism: Thermaerobacter sp. FW80 (Prokaryotes > Bacteria > Clostridia > Thermaerobacter)
Derived from the reference map by orthology, which does not show that the pathway is active here.
Class: Metabolism > Biosynthesis of other secondary metabolites

Monobactams are beta-lactam antibiotics containing a monocyclic beta-lactam nucleus, which is structurally different from penicillin and cephalosporin core structures with another fused ring. This diagram shows biosynthesis of nocardicin A, a naturally occurring monobactam, via the pentapeptide formed by condensation of L-4-hydroxyphenylglycine (L-pHPG), L-arginine and L-serine. Other naturally occurring monobactams are also shown but the biosynthetic pathway is not yet fully characterized. Sulfazecin and other 3-aminomonobactamic acid derivatives are derived from serine or threonine, and tabtoxinine-beta-lactam is a phytotoxin. Aztreonam, a synthetic monobactam originally isolated as SQ 26,180 from Chromobacterium violaceum, is the first clinically used monobactam.

Reactions:
* L-Aspartate => 4-Phospho-L-aspartate. ATP + L-Aspartate <=> ADP + 4-Phospho-L-aspartate (R00480, EC 2.7.2.4). Catalysed by aspartate kinase: E1B22_05550, dapG (E1B22_08845).
* Sulfate => Adenylyl sulfate. ATP + Sulfate <=> Diphosphate + Adenylyl sulfate (R00529, EC 2.7.7.4). Catalysed by 3'-phosphoadenosine 5'-phosphosulfate synthase: cysC (E1B22_11675).
* Pyruvate + L-Aspartate 4-semialdehyde => (2S,4S)-4-Hydroxy-2,3,4,5-tetrahydrodipicolinate. L-Aspartate 4-semialdehyde + Pyruvate <=> (2S,4S)-4-Hydroxy-2,3,4,5-tetrahydrodipicolinate + H2O (R10147, EC 4.3.3.7). Catalysed by 4-hydroxy-tetrahydrodipicolinate synthase: dapA (E1B22_08850).
* (2S,4S)-4-Hydroxy-2,3,4,5-tetrahydrodipicolinate => 2,3,4,5-Tetrahydrodipicolinate. 2,3,4,5-Tetrahydrodipicolinate + NAD+ + H2O <=> (2S,4S)-4-Hydroxy-2,3,4,5-tetrahydrodipicolinate + NADH + H+ (R04198, EC 1.17.1.8). Catalysed by 4-hydroxy-tetrahydrodipicolinate reductase: dapB (E1B22_08825).
* (2S,4S)-4-Hydroxy-2,3,4,5-tetrahydrodipicolinate => 2,3,4,5-Tetrahydrodipicolinate. 2,3,4,5-Tetrahydrodipicolinate + NADP+ + H2O <=> (2S,4S)-4-Hydroxy-2,3,4,5-tetrahydrodipicolinate + NADPH + H+ (R04199, EC 1.17.1.8). Catalysed by 4-hydroxy-tetrahydrodipicolinate reductase: dapB.

Other genes on the map:
* E1B22_08840: aspartate-semialdehyde dehydrogenase [K00133; EC 1.2.1.11]
